One subsystem of AGORA2 Streptomyces sp HPH0547, a genome-scale metabolic model of Streptomyces sp HPH0547, version 2.01: 20 reactions and 27 genes.

- O-Acetyl-L-homoserine + Reduced thioredoxin + thiosulfate(2-) <-> Acetate + proton + L-homocysteine + Sulfite + Oxidized thioredoxin in the cytosol. O-Acetyl-L-homoserine acetate-lyase (EC 2.5.1.49), encoded by HMPREF1486_RS02190.
- S-Adenosyl-L-homocysteine + Water <-> Adenosine + L-homocysteine in the cytosol. Adenosylhomocysteinase (EC 3.3.1.1), encoded by HMPREF1486_RS00660 or HMPREF1486_RS29095.
- L-homocysteine + L-serine -> L-cystathionine + Water in the cytosol. Cystathionine Beta-Synthase (EC 4.2.1.22), encoded by HMPREF1486_RS28735.
- L-cystathionine + Water -> 2-Oxobutanoate + L-cysteine + Ammonium in the cytosol. Cystathionine G-Lyase (EC 4.4.1.1), encoded by HMPREF1486_RS25835 or HMPREF1486_RS12660.
- L-cysteine + Water -> Hydrogen sulfide + Ammonium + Pyruvate in the cytosol. Cysteine Desulfhydrase (EC 4.4.1.1), encoded by HMPREF1486_RS25835 or HMPREF1486_RS12660.
- O-Acetyl-L-homoserine + Hydrogen sulfide -> Acetate + proton + L-homocysteine in the cytosol. O-acetylhomoserine (thiol)-lyase (EC 2.5.1.49), encoded by HMPREF1486_RS02190.
- S-Adenosyl-L-methionine + L-homocysteine -> S-Adenosyl-L-homocysteine + proton + L-methionine in the cytosol. homocysteine S-methyltransferase (EC 2.1.1.10), encoded by HMPREF1486_RS17485.
- 5 Methyltetrahydropteroyltri L glutamate + S-Adenosyl-L-homocysteine + proton <-> S-Adenosyl-L-methionine + Tetrahydropteroyltri L glutamate in the cytosol. Methyltransferase (EC 2.1.1.-), encoded by HMPREF1486_RS19935.
- ATP + Water + L-methionine -> S-Adenosyl-L-methionine + hydrogenphosphate + Diphosphate in the cytosol. Methionine Adenosyltransferase (EC 2.5.1.6), encoded by HMPREF1486_RS03925.
- L-Methionine Sulfoxide + Reduced thioredoxin <-> Water + L-methionine + Oxidized thioredoxin in the cytosol. L-methionine-S-oxide reductase, reversible (EC 1.8.4.13, 1.8.4.14), encoded by HMPREF1486_RS12570.
- 5-Methyltetrahydrofolate + L-homocysteine <-> proton + L-methionine + 5,6,7,8-Tetrahydrofolate in the cytosol. 5-MethyltetrahydrofolateL-homocysteine S-methyltransferase (EC 2.1.1.13), encoded by HMPREF1486_RS04775.
- L-homocysteine + S-Methyl-L-methionine -> proton + 2 L-methionine in the cytosol. Homocysteine Methyltransferase (EC 2.1.1.10), encoded by HMPREF1486_RS17485.
- 5 Methyltetrahydropteroyltri L glutamate + L-homocysteine -> L-methionine + Tetrahydropteroyltri L glutamate in the cytosol. 5 methyltetrahydropteroyltriglutamate homocysteine S methyltransferase (EC 2.1.1.14), encoded by HMPREF1486_RS19935.
- Hydrogen sulfide + O-Succinyl-L-homoserine -> proton + L-homocysteine + Succinate in the cytosol. O-succinylhomoserine lyase (H2S), irreversible (EC 4.2.99.9), encoded by HMPREF1486_RS02190.
- 2-Oxoglutarate + L-cysteine <-> L-glutamate + 3-mercaptopyruvate in the cytosol. Cysteine Transaminase (EC 2.6.1.1, 2.6.1.3), encoded by HMPREF1486_RS19015 or HMPREF1486_RS03405 or HMPREF1486_RS31730 or HMPREF1486_RS32585 or HMPREF1486_RS00980.
- 2-keto-4-methylthiobutyrate + L-glutamate -> 2-Oxoglutarate + L-methionine in the cytosol. 2-keto-4-methylthiobutyrate transamination (EC 2.6.1.5, 2.6.1.57), encoded by HMPREF1486_RS24870.
- L-cysteine + O-Succinyl-L-homoserine -> L-cystathionine + proton + Succinate in the cytosol. O-succinylhomoserine lyase (L-cysteine) (EC 2.5.1.48), encoded by HMPREF1486_RS02190.
- L-cystathionine + Water -> L-homocysteine + Ammonium + Pyruvate in the cytosol. cystathionine b-lyase (EC 4.4.1.8), encoded by HMPREF1486_RS09565.
- Phosphoadenosine phosphosulfate + Reduced thioredoxin -> 2 proton + adenosine 3,5-bismonophosphate(4-) + Sulfite + Oxidized thioredoxin in the cytosol. RE3009C, encoded by HMPREF1486_RS18090 or (HMPREF1486_RS09695 or HMPREF1486_RS02505 or HMPREF1486_RS25595 or HMPREF1486_RS22720).
- L-serine -> Ammonium + Pyruvate in the cytosol. L-Serine Ammonia-Lyase Ec:4.3.1.17, encoded by (HMPREF1486_RS14860 and HMPREF1486_RS14860) or HMPREF1486_RS27270 or HMPREF1486_RS12640 or HMPREF1486_RS31090.

Subsystem: Methionine and cysteine metabolism